MapMan bin: Multi-process regulation > circadian clock system > morning element regulation > activation factor (TCP20)
Species: Schrenkiella parvula
Database: MapMan bin assignment (PLAZA 5.0)
Identifier: 27.1.5.2
Parent bin: Multi-process regulation > circadian clock system > morning element regulation

Genes assigned to this bin (1):
- Sp2g16130
